Organism: Psychrobacter nivimaris. Proteins placed by automatic annotation (unreviewed entries).

Member: dTDP-4-dehydrorhamnose reductase (EC 1.1.1.133). Genes: FQV37_2834 (A0A6N7C1X6)
  dTDP-beta-L-rhamnose + NADP(+) = dTDP-4-dehydro-beta-L-rhamnose + NADPH + H(+) [RHEA:21796]

Pathway: LPS O-antigen biosynthesis (bacterial outer membrane biogenesis) in Psychrobacter nivimaris.
